# Nitrogen metabolism - Yersinia kristensenii
KEGG pathway yki00910
Organism: Yersinia kristensenii (Prokaryotes > Bacteria > Enterobacteria > Yersinia)
Derived from the reference map by orthology, which does not show that the pathway is active here.
Class: Metabolism > Energy metabolism

The biological process of the nitrogen cycle is a complex interplay among different microorganisms catalyzing different reactions, where nitrogen is found in various oxidation states ranging from +5 in nitrate to -3 in ammonia. The core nitrogen cycle involves four reduction pathways and two oxidation pathways. Nitrogen fixation is the process of reducing atmospheric molecular nitrogen to ammonia, a biologically useful reduced form incorporated into amino acids and other vital compounds. The ability of fixing atmospheric nitrogen by the nitrogenase enzyme complex is present in restricted prokaryotes (diazotrophs). The other reduction pathways are assimilatory nitrate reduction and dissimilatory nitrate reduction both for conversion to ammonia, and denitrification. Denitrification is a respiration in which nitrate or nitrite is reduced as a terminal electron acceptor under low oxygen or anoxic conditions, producing gaseous nitrogen compounds (N2, NO and N2O) to the atmosphere. The two oxidation pathways are nitrification and anaerobic ammonium oxidation (anammox). Nitrification is the oxidation of ammonia (NH3) with oxygen into nitrite followed by the oxidation of nitrite into nitrate. The first step is performed by ammonia-oxidizing microorganisms (e.g., Nitrosomonas and Nitrosococcus) and the second step by nitrite-oxidizing microorganisms (e.g., Nitrobacter). Anammox is a biochemical process of oxidizing ammonium (NH4+) into dinitrogen gas (N2) using nitrite as an electron acceptor. It occurs in the anammoxosome, a membrane bound compartment inside the cytoplasm, of anammox bacteria (e.g., Planctomycetes).

Dissimilatory nitrate reduction, nitrate => ammonia (module M00530, complete in this genome):
(1) Nitrate => Nitrite. Nitrite + Acceptor + H2O <=> Nitrate + Reduced acceptor (R00798, EC 1.7.99.-). Catalysed by nitrate reductase (cytochrome): napA (HRD70_10670); nitrate reductase (cytochrome), electron transfer subunit: napB (HRD70_10675). Alternatively: 2 Ferrocytochrome + Nitrate <=> 2 Ferricytochrome + Nitrite + H2O (R03071, EC 1.9.6.1). Catalysed by nitrate reductase (cytochrome): napA.
(2) Nitrite => Ammonia. Ammonia + 3 NAD+ + 2 H2O <=> Nitrite + 3 NADH + 3 H+ (R00787, EC 1.7.1.15). Catalysed by nitrite reductase (NADH) large subunit: HRD70_03275; nitrite reductase (NADH) small subunit: nirD (HRD70_03280). Alternatively: Ammonia + 2 H2O + 6 Ferricytochrome c <=> Nitrite + 6 Ferrocytochrome c + 6 H+ (R05712, EC 1.7.2.2). Catalysed by nitrite reductase (cytochrome c-552): nrfA (HRD70_13110).

Further reactions:
- Ammonia => L-Glutamine. ATP + L-Glutamate + Ammonia <=> ADP + Orthophosphate + L-Glutamine (R00253, EC 6.3.1.2). Catalysed by glutamine synthetase: glnA (HRD70_04625).
- L-Glutamate <=> Ammonia. L-Glutamate + NADP+ + H2O <=> 2-Oxoglutarate + Ammonia + NADPH + H+ (R00248, EC 1.4.1.13, 1.4.1.4). Catalysed by glutamate dehydrogenase (NADP+): gdhA (HRD70_03625); glutamate synthase (NADPH) large chain: gltB (HRD70_01975); glutamate synthase (NADPH) small chain: HRD70_01980.
- L-Glutamine => L-Glutamate. 2 L-Glutamate + NADP+ <=> L-Glutamine + 2-Oxoglutarate + NADPH + H+ (R00114, EC 1.4.1.13). Catalysed by glutamate synthase (NADPH) large chain: gltB; glutamate synthase (NADPH) small chain: HRD70_01980.
- CO2 => HCO3-. HCO3- + H+ <=> CO2 + H2O (R10092, EC 4.2.1.1). Catalysed by carbonic anhydrase: can (HRD70_08475), HRD70_00335.
- Hydroxylamine => Ammonia. Ammonia + NAD+ + H2O <=> Hydroxylamine + NADH + H+ (R00143, EC 1.7.99.1). Catalysed by hydroxylamine reductase: hcp (HRD70_12440).

Modules complete in this genome:
- Dissimilatory nitrate reduction, nitrate => ammonia (M00530)
